Protein neddylation in Tieghemostelium lacteum

Class: Protein modification. Proteins placed by automatic annotation (unreviewed entries).

Other members. Genes: DLAC_08828 (A0A151Z8F9), DLAC_03245 (A0A152A1M3)
